Do018092.1 targets (part 1 of 2)
Dichanthelium oligosanthes, PlantRegMap

Method: promoter motif matches that lie in conserved elements or pass the FunTFBS conservation filter

Targets with a functional binding site (FunTFBS) (782):
Do001414.1, Do015475.1, Do004195.1, Do003503.1, Do012990.1, Do022651.1, Do004840.1, Do006156.1, Do006299.1, Do015569.1, Do022005.1, Do015839.1, Do020523.1, Do008595.1, Do020534.1, Do020531.1, Do006874.1, Do009186.1, Do007643.1, Do017651.1, Do025589.1, Do018656.1, Do012886.1, Do018714.1, Do005913.1,
Do011577.1, Do005906.1, Do013344.1, Do025396.1, Do027150.1, Do008519.1, Do010446.1, Do009534.1, Do004093.1, Do011325.1, Do001454.1, Do004969.1, Do029390.1, Do017400.1, Do026452.1, Do016595.1, Do019271.1, Do016609.1, Do003815.1, Do026696.1, Do007419.1, Do022116.1, Do007559.1, Do015640.1, Do011099.1,
Do011692.1, Do003217.1, Do020644.1, Do028577.1, Do025488.1, Do027456.1, Do010612.1, Do018848.1, Do024362.1, Do022811.1, Do016134.1, Do022237.1, Do014955.1, Do010582.1, Do024699.1, Do006379.1, Do026113.1, Do016487.1, Do021436.1, Do002357.1, Do028471.1, Do008894.1, Do001157.1, Do016925.1, Do018657.1,
Do018440.1, Do024794.1, Do011306.1, Do013109.1, Do025704.1, Do015874.1, Do011322.1, Do002833.1, Do002199.1, Do011546.1, Do009264.1, Do003807.1, Do024503.1, Do022004.1, Do004822.1, Do007677.1, Do005903.1, Do004681.1, Do012247.1, Do004435.1, Do012047.1, Do015616.1, Do006411.1, Do014198.1, Do015052.1,
Do013132.1, Do000862.1, Do005482.1, Do013158.1, Do000719.1, Do019169.1, Do008780.1, Do015211.1, Do015441.1, Do006708.1, Do021130.1, Do003368.1, Do001382.1, Do022898.1, Do013662.1, Do027852.1, Do018865.1, Do017075.1, Do003386.1, Do005200.1, Do006831.1, Do010507.1, Do008939.1, Do027402.1, Do018321.1,
Do016894.1, Do014546.1, Do014268.1, Do012705.1, Do021738.1, Do001039.1, Do020822.1, Do004970.1, Do013221.1, Do015167.1, Do024223.1, Do022303.1, Do025602.1, Do009600.1, Do001822.1, Do004098.1, Do022337.1, Do025371.1, Do020020.1, Do009453.1, Do006493.1, Do019581.1, Do003293.1, Do023560.1, Do009896.1,
Do023810.1, Do025433.1, Do027414.1, Do023341.1, Do022006.1, Do002396.1, Do010243.1, Do016635.1, Do014774.1, Do018162.1, Do006646.1, Do023750.1, Do005781.1, Do001704.1, Do019949.1, Do017372.1, Do027723.1, Do014356.1, Do020979.1, Do020555.1, Do014814.1, Do012630.1, Do029268.1, Do013920.1, Do011541.1,
Do008262.1, Do001608.1, Do009166.1, Do025168.1, Do013917.1, Do004894.1, Do005335.1, Do003174.1, Do022118.1, Do001866.1, Do000312.1, Do023360.1, Do002570.1, Do018013.1, Do001554.1, Do001032.1, Do005390.1, Do008662.1, Do004965.1, Do022261.1, Do015613.1, Do017637.1, Do008222.1, Do002645.1, Do005443.1,
Do004223.1, Do023614.1, Do013888.1, Do024717.1, Do028227.1, Do005914.1, Do007549.1, Do000080.1, Do027278.1, Do023138.1, Do024901.1, Do005440.1, Do019741.1, Do025605.1, Do004171.1, Do003496.1, Do020824.1, Do023317.1, Do019294.1, Do018252.1, Do005661.1, Do019262.1, Do001743.1, Do010492.1, Do004585.1,
Do000269.1, Do006336.1, Do018728.1, Do017293.1, Do023240.1, Do014157.1, Do024621.1, Do017608.1, Do025979.1, Do014025.1, Do005294.1, Do023800.1, Do007433.1, Do010241.1, Do000684.1, Do006556.1, Do018962.1, Do003841.1, Do025247.1, Do000729.1, Do008303.1, Do024236.1, Do024063.1, Do009958.1, Do022137.1,
Do001863.1, Do007821.1, Do001082.1, Do001094.1, Do012167.1, Do011383.1, Do006658.1, Do010815.1, Do026526.1, Do003211.1, Do027484.1, Do002212.1, Do021323.1, Do000756.1, Do005412.1, Do004755.1, Do013124.1, Do018669.1, Do015011.1, Do005910.1, Do024478.1, Do006235.1, Do001315.1, Do008248.1, Do022525.1,
Do008946.1, Do026157.1, Do000559.1, Do021072.1, Do011642.1, Do005497.1, Do006306.1, Do021253.1, Do019943.1, Do011358.1, Do014444.1, Do012188.1, Do014726.1, Do000645.1, Do016082.1, Do015779.1, Do005386.1, Do016922.1, Do016716.1, Do017043.1, Do005873.1, Do015690.1, Do001865.1, Do028677.1, Do007680.1,
Do029126.1, Do013969.1, Do010305.1, Do006654.1, Do029248.1, Do009673.1, Do020033.1, Do006665.1, Do016618.1, Do015497.1, Do008246.1, Do004087.1, Do001445.1, Do005311.1, Do014793.1, Do015622.1, Do008707.1, Do026135.1, Do026962.1, Do017836.1, Do013324.1, Do025958.1, Do003813.1, Do002130.1, Do005556.1,
Do012702.1, Do011310.1, Do002432.1, Do003728.1, Do002131.1, Do027654.1, Do022915.1, Do024456.1, Do015250.1, Do000513.1, Do013390.1, Do028152.1, Do018152.1, Do013612.1, Do000966.1, Do016078.1, Do004915.1, Do000205.1, Do004765.1, Do020513.1, Do004378.1, Do010951.1, Do009304.1, Do005135.1, Do027807.1,
Do014122.1, Do015427.1, Do019708.1, Do006294.1, Do008542.1, Do013462.1, Do010642.1, Do002884.1, Do022601.1, Do028727.1, Do013981.1, Do005992.1, Do008475.1, Do008833.1, Do016913.1, Do017580.1, Do004218.1, Do009400.1, Do018024.1, Do008842.1, Do001008.1, Do001942.1, Do024405.1, Do026488.1, Do030061.1,
Do002745.1, Do027135.1, Do016810.1, Do026844.1, Do025377.1, Do025622.1, Do019841.1, Do026925.1, Do003004.1, Do018170.1, Do020114.1, Do008326.1, Do029304.1, Do005234.1, Do004372.1, Do013086.1, Do011899.1, Do018173.1, Do020373.1, Do002143.1, Do024948.1, Do025244.1, Do009848.1, Do004968.1, Do005601.1,
Do001302.1, Do020960.1, Do011703.1, Do005555.1, Do004289.1, Do014646.1, Do009938.1, Do014867.1, Do004254.1, Do002883.1, Do007613.1, Do017648.1, Do013895.1, Do023320.1, Do020419.1, Do026252.1, Do006238.1, Do016172.1, Do019376.1, Do022581.1, Do006200.1, Do018757.1, Do013924.1, Do000576.1, Do020804.1,
Do006304.1, Do013469.1, Do016009.1, Do013972.1, Do001521.1, Do001327.1, Do017650.1, Do019772.1, Do016948.1, Do002771.1, Do000443.1, Do002114.1, Do018759.1, Do010929.1, Do021574.1, Do011881.1, Do027618.1, Do014545.1, Do000957.1, Do007190.1, Do019153.1, Do010279.1, Do011933.1, Do022693.1, Do003280.1,
Do011132.1, Do008579.1, Do008921.1, Do009073.1, Do014789.1, Do007389.1, Do008585.1, Do001734.1, Do014398.1, Do009596.1, Do001483.1, Do004072.1, Do001462.1, Do026214.1, Do000894.1, Do010793.1, Do027022.1, Do015026.1, Do025126.1, Do017512.1, Do015717.1, Do000517.1, Do008132.1, Do024605.1, Do016756.1,
Do023394.1, Do011720.1, Do027027.1, Do001754.1, Do023619.1, Do016645.1, Do003764.1, Do021800.1, Do015837.1, Do013136.1, Do011209.1, Do005352.1, Do004504.1, Do010985.1, Do021611.1, Do001020.1, Do024702.1, Do012387.1, Do004685.1, Do009165.1, Do000025.1, Do015152.1, Do004402.1, Do020113.1, Do006898.1,
Do014119.1, Do014282.1, Do002679.1, Do000423.1, Do023921.1, Do017432.1, Do013990.1, Do024347.1, Do017827.1, Do021679.1, Do004964.1, Do014065.1, Do009101.1, Do028548.1, Do007002.1, Do005952.1, Do015400.1, Do019366.1, Do002065.1, Do010520.1, Do001587.1, Do014736.1, Do024891.1, Do011573.1, Do020950.1,
Do000059.1, Do006206.1, Do005566.1, Do003113.1, Do023293.1, Do010934.1, Do007789.1, Do024542.1, Do011336.1, Do029351.1, Do017374.1, Do023064.1, Do006754.1, Do001971.1, Do019746.1, Do006915.1, Do018229.1, Do008697.1, Do009830.1, Do005940.1, Do025679.1, Do008513.1, Do006606.1, Do002352.1, Do010991.1,
Do000658.1, Do011894.1, Do020890.1, Do002951.1, Do025880.1, Do018971.1, Do025713.1, Do015722.1, Do020859.1, Do002499.1, Do018952.1, Do028721.1, Do010916.1, Do003743.1, Do011752.1, Do017718.1, Do026234.1, Do011239.1, Do017228.1, Do023390.1, Do015396.1, Do010534.1, Do010898.1, Do024437.1, Do002337.1,
Do015035.1, Do013421.1, Do014738.1, Do010811.1, Do027769.1, Do016086.1, Do013568.1, Do004249.1, Do025536.1, Do000817.1, Do001185.1, Do008693.1, Do018639.1, Do017129.1, Do000769.1, Do015962.1, Do012143.1, Do006383.1, Do013582.1, Do008047.1, Do017472.1, Do000752.1, Do009899.1, Do002669.1, Do010643.1,
Do026833.1, Do001878.1, Do009876.1, Do007841.1, Do008337.1, Do003485.1, Do012505.1, Do009706.1, Do001624.1, Do016747.1, Do011795.1, Do015782.1, Do010647.1, Do023434.1, Do004382.1, Do012989.1, Do010066.1, Do013576.1, Do010677.1, Do010592.1, Do029695.1, Do003552.1, Do014159.1, Do011957.1, Do023628.1,
Do009109.1, Do025665.1, Do013470.1, Do011401.1, Do017125.1, Do011874.1, Do007301.1, Do024108.1, Do024867.1, Do011440.1, Do004744.1, Do024171.1, Do008355.1, Do002513.1, Do021403.1, Do023968.1, Do008500.1, Do018224.1, Do002207.1, Do003477.1, Do015882.1, Do026189.1, Do002677.1, Do005908.1, Do007022.1,
Do020418.1, Do008865.1, Do019832.1, Do010004.1, Do003718.1, Do018744.1, Do006140.1, Do003060.1, Do004288.1, Do018892.1, Do026217.1, Do020380.1, Do004483.1, Do025962.1, Do002516.1, Do004447.1, Do004362.1, Do020163.1, Do017632.1, Do009155.1, Do015562.1, Do022020.1, Do015486.1, Do010804.1, Do009968.1,
Do011294.1, Do005800.1, Do000701.1, Do029794.1, Do018155.1, Do027248.1, Do006781.1, Do020762.1, Do003867.1, Do006116.1, Do007623.1, Do015125.1, Do017910.1, Do025227.1, Do006478.1, Do006468.1, Do002523.1, Do012389.1, Do018619.1, Do021340.1, Do020829.1, Do024208.1, Do010220.1, Do002251.1, Do005868.1,
Do013485.1, Do019158.1, Do023099.1, Do014290.1, Do017642.1, Do018753.1, Do020750.1, Do001677.1, Do005779.1, Do021222.1, Do015282.1, Do014994.1, Do016878.1, Do015854.1, Do017889.1, Do019074.1, Do027091.1, Do012864.1, Do007341.1, Do000956.1, Do016002.1, Do008524.1, Do011497.1, Do026863.1, Do018131.1,
Do025026.1, Do013436.1, Do018475.1, Do027686.1, Do019745.1, Do023626.1, Do004972.1, Do006187.1, Do021108.1, Do006467.1, Do020143.1, Do021135.1, Do016230.1, Do027599.1, Do002735.1, Do020448.1, Do009941.1, Do011635.1, Do009075.1, Do019071.1, Do005934.1, Do003665.1, Do013615.1, Do029195.1, Do001151.1,
Do010923.1, Do015281.1, Do001058.1, Do025812.1, Do001531.1, Do024185.1, Do024720.1, Do006804.1, Do014057.1, Do023210.1, Do017798.1, Do010257.1, Do008517.1, Do007949.1, Do001968.1, Do010137.1, Do013102.1, Do002450.1, Do006894.1, Do003332.1, Do016969.1, Do016871.1, Do020585.1, Do016287.1, Do016986.1,
Do021274.1, Do026222.1, Do000110.1, Do010115.1, Do025946.1, Do025910.1, Do021240.1

Targets with a motif in a conserved element (2710):
Do007927.1, Do005733.1, Do026497.1, Do003630.1, Do026722.1, Do021465.1, Do001836.1, Do004347.1, Do004246.1, Do000344.1, Do019900.1, Do012089.1, Do012130.1, Do004309.1, Do008896.1, Do010208.1, Do012656.1, Do019221.1, Do012549.1, Do004140.1, Do021375.1, Do022925.1, Do008674.1, Do006183.1, Do001316.1,
Do016696.1, Do003067.1, Do004819.1, Do028897.1, Do001192.1, Do003922.1, Do001857.1, Do018456.1, Do010645.1, Do003057.1, Do017700.1, Do004481.1, Do012460.1, Do027269.1, Do011904.1, Do015523.1, Do014747.1, Do003732.1, Do014895.1, Do026519.1, Do014827.1, Do020337.1, Do009496.1, Do012544.1, Do019546.1,
Do001751.1, Do003896.1, Do021671.1, Do011081.1, Do014489.1, Do013701.1, Do004699.1, Do010253.1, Do024753.1, Do007288.1, Do017871.1, Do027694.1, Do001688.1, Do008471.1, Do014760.1, Do024248.1, Do006041.1, Do023816.1, Do026785.1, Do026080.1, Do019208.1, Do016391.1, Do006855.1, Do010744.1, Do016100.1,
Do012827.1, Do009312.1, Do020105.1, Do013807.1, Do005421.1, Do027257.1, Do007757.1, Do008453.1, Do020413.1, Do003613.1, Do002399.1, Do011509.1, Do002877.1, Do026474.1, Do001022.1, Do005663.1, Do004652.1, Do006630.1, Do002937.1, Do008860.1, Do021590.1, Do009248.1, Do017295.1, Do013006.1, Do003243.1,
Do009201.1, Do019878.1, Do009037.1, Do026763.1, Do027490.1, Do004778.1, Do003441.1, Do017865.1, Do012144.1, Do004938.1, Do019380.1, Do003464.1, Do005275.1, Do010006.1, Do000014.1, Do012867.1, Do002571.1, Do012960.1, Do009062.1, Do008386.1, Do016425.1, Do006547.1, Do016940.1, Do014658.1, Do005822.1,
Do000143.1, Do020931.1, Do004626.1, Do007070.1, Do000008.1, Do003727.1, Do016515.1, Do010065.1, Do023452.1, Do018331.1, Do014327.1, Do008388.1, Do020709.1, Do002112.1, Do019503.1, Do015711.1, Do009700.1, Do004233.1, Do026408.1, Do018993.1, Do012596.1, Do000331.1, Do012636.1, Do023063.1, Do022964.1,
Do003573.1, Do023741.1, Do002845.1, Do005095.1, Do013120.1, Do015412.1, Do028342.1, Do015367.1, Do014928.1, Do028479.1, Do013121.1, Do001237.1, Do012617.1, Do000838.1, Do022029.1, Do004387.1, Do028798.1, Do021654.1, Do019478.1, Do027222.1, Do007047.1, Do020580.1, Do028431.1, Do022707.1, Do016225.1,
Do012493.1, Do004406.1, Do025032.1, Do014802.1, Do002989.1, Do013384.1, Do000095.1, Do013826.1, Do019289.1, Do008544.1, Do022490.1, Do006930.1, Do018504.1, Do025306.1, Do026783.1, Do028647.1, Do005432.1, Do000251.1, Do009525.1, Do000737.1, Do018974.1, Do025668.1, Do003553.1, Do007331.1, Do020828.1,
Do011564.1, Do016870.1, Do010155.1, Do015187.1, Do000980.1, Do015899.1, Do004838.1, Do027339.1, Do014318.1, Do011052.1, Do016935.1, Do009420.1, Do002585.1, Do015175.1, Do013958.1, Do006954.1, Do005803.1, Do021362.1, Do003547.1, Do010608.1, Do002776.1, Do016598.1, Do015094.1, Do007870.1, Do018354.1,
Do006241.1, Do013479.1, Do013020.1, Do026101.1, Do008452.1, Do013268.1, Do013151.1, Do023896.1, Do018874.1, Do009481.1, Do026453.1, Do014494.1, Do012034.1, Do009718.1, Do009013.1, Do025724.1, Do003487.1, Do021148.1, Do027736.1, Do015606.1, Do024385.1, Do006488.1, Do021666.1, Do009714.1, Do019188.1,
Do020830.1, Do009069.1, Do002574.1, Do029940.1, Do009635.1, Do015831.1, Do015949.1, Do010828.1, Do011595.1, Do024775.1, Do016640.1, Do002464.1, Do017208.1, Do009094.1, Do010509.1, Do015252.1, Do012635.1, Do002699.1, Do023286.1, Do011292.1, Do007213.1, Do028879.1, Do027818.1, Do002533.1, Do003794.1,
Do011722.1, Do027496.1, Do003357.1, Do012168.1, Do020917.1, Do017435.1, Do000038.1, Do001385.1, Do019243.1, Do007037.1, Do011208.1, Do003284.1, Do021627.1, Do023922.1, Do010671.1, Do002879.1, Do021766.1, Do023198.1, Do015673.1, Do006679.1, Do002458.1, Do023415.1, Do017153.1, Do017750.1, Do018729.1,
Do029412.1, Do028195.1, Do012511.1, Do010023.1, Do014124.1, Do019182.1, Do009066.1, Do008903.1, Do020298.1, Do015643.1, Do013676.1, Do018851.1, Do008539.1, Do006152.1, Do001776.1, Do017230.1, Do003919.1, Do003238.1, Do014441.1, Do003900.1, Do013648.1, Do003258.1, Do001079.1, Do001371.1, Do017813.1,
Do006741.1, Do015978.1, Do012847.1, Do026868.1, Do020405.1, Do017720.1, Do017326.1, Do025296.1, Do011206.1, Do006832.1, Do009500.1, Do001513.1, Do010837.1, Do014652.1, Do000200.1, Do005981.1, Do003388.1, Do006244.1, Do024668.1, Do011893.1, Do016038.1, Do019881.1, Do001484.1, Do010760.1, Do023040.1,
Do028088.1, Do019410.1, Do010108.1, Do015833.1, Do012261.1, Do023585.1, Do006296.1, Do006673.1, Do026154.1, Do021028.1, Do002377.1, Do000545.1, Do011150.1, Do023768.1, Do021000.1, Do017271.1, Do020725.1, Do022706.1, Do010553.1, Do008802.1, Do001269.1, Do005115.1, Do020253.1, Do005721.1, Do006231.1,
Do028185.1, Do016580.1, Do021804.1, Do015378.1, Do002623.1, Do020905.1, Do014238.1, Do023600.1, Do020935.1, Do017062.1, Do002430.1, Do019465.1, Do011130.1, Do012601.1, Do020550.1, Do021449.1, Do011815.1, Do008801.1, Do008375.1, Do015805.1, Do007264.1, Do024978.1, Do002350.1, Do006531.1, Do017577.1,
Do019394.1, Do008537.1, Do021684.1, Do001661.1, Do020659.1, Do012842.1, Do026439.1, Do015137.1, Do019482.1, Do020667.1, Do011148.1, Do000955.1, Do027421.1, Do003274.1, Do001496.1, Do007011.1, Do020922.1, Do027871.1, Do027577.1, Do000815.1, Do009592.1, Do004644.1, Do009028.1, Do001294.1, Do026956.1,
Do011937.1, Do008600.1, Do016638.1, Do011512.1, Do023813.1, Do022045.1, Do019614.1, Do025515.1, Do015993.1, Do017402.1, Do005691.1, Do026639.1, Do009774.1, Do013717.1, Do018297.1, Do000736.1, Do021413.1, Do020237.1, Do013940.1, Do022777.1, Do018815.1, Do010103.1, Do016003.1, Do003525.1, Do027651.1,
Do002151.1, Do002489.1, Do001919.1, Do023241.1, Do010737.1, Do008739.1, Do022529.1, Do013890.1, Do006878.1, Do020743.1, Do000161.1, Do025145.1, Do011482.1, Do002092.1, Do019257.1, Do004376.1, Do018098.1, Do026289.1, Do002919.1, Do010390.1, Do005649.1, Do014085.1, Do004658.1, Do001471.1, Do024669.1,
Do007617.1, Do011755.1, Do006626.1, Do011828.1, Do005675.1, Do020457.1, Do012792.1, Do015145.1, Do013707.1, Do015919.1, Do001929.1, Do004797.1, Do029520.1, Do025004.1, Do007969.1, Do003371.1, Do020085.1, Do020484.1, Do003343.1, Do006173.1, Do014661.1, Do026553.1, Do003886.1, Do002915.1, Do013415.1,
Do008558.1, Do006424.1, Do006904.1, Do022567.1, Do023943.1, Do003738.1, Do014669.1, Do028682.1, Do009735.1, Do011021.1, Do006669.1, Do004498.1, Do000516.1, Do020161.1, Do021248.1, Do005290.1, Do003707.1, Do000916.1, Do023507.1, Do028521.1, Do013846.1, Do001210.1, Do023408.1, Do010715.1, Do018409.1,
Do006341.1, Do000643.1, Do017737.1, Do009466.1, Do021120.1, Do011736.1, Do007951.1, Do009746.1, Do027875.1, Do015438.1, Do003037.1, Do000222.1, Do017341.1, Do009401.1, Do024836.1, Do013923.1, Do000250.1, Do024033.1, Do008700.1, Do019499.1, Do005376.1, Do023032.1, Do012830.1, Do014377.1, Do013561.1,
Do028902.1, Do001309.1, Do017621.1, Do012158.1, Do015016.1, Do017712.1, Do010058.1, Do020471.1, Do015546.1, Do017286.1, Do008923.1, Do016819.1, Do019338.1, Do014230.1, Do028346.1, Do003367.1, Do001512.1, Do018489.1, Do020345.1, Do005662.1, Do020593.1, Do016258.1, Do023382.1, Do017694.1, Do005645.1,
Do015508.1, Do000373.1, Do006535.1, Do010345.1, Do011731.1, Do019220.1, Do019331.1, Do016778.1, Do014834.1, Do012754.1, Do013891.1, Do019491.1, Do020800.1, Do010884.1, Do002390.1, Do001078.1, Do003543.1, Do025152.1, Do007560.1, Do010946.1, Do009105.1, Do028013.1, Do017966.1, Do007229.1, Do005738.1,
Do019567.1, Do009728.1, Do011623.1, Do006438.1, Do026874.1, Do024483.1, Do026304.1, Do015710.1, Do013886.1, Do008358.1, Do006961.1, Do019490.1, Do024735.1, Do001123.1, Do011406.1, Do008049.1, Do002736.1, Do009776.1, Do008460.1, Do023265.1, Do013767.1, Do007008.1, Do011176.1, Do012459.1, Do010118.1,
Do012043.1, Do002150.1, Do002381.1, Do016196.1, Do015678.1, Do028464.1, Do010646.1, Do016337.1, Do026014.1, Do008350.1, Do020943.1, Do023553.1, Do011077.1, Do025217.1, Do029953.1, Do014903.1, Do014276.1, Do025521.1, Do013399.1, Do022532.1, Do012471.1, Do021062.1, Do015505.1, Do015389.1, Do025151.1,
Do026305.1, Do013027.1, Do000400.1, Do002429.1, Do016386.1, Do000472.1, Do004541.1, Do013675.1, Do019026.1, Do025949.1, Do011375.1, Do002290.1, Do001906.1, Do000649.1, Do003780.1, Do012736.1, Do003690.1, Do021445.1, Do012084.1, Do000363.1, Do008052.1, Do005900.1, Do016079.1, Do011709.1, Do019933.1,
Do015864.1, Do002048.1, Do012711.1, Do022545.1, Do002277.1, Do005267.1, Do010459.1, Do008804.1, Do024047.1, Do013284.1, Do013697.1, Do007292.1, Do024427.1, Do010218.1, Do018775.1, Do004913.1, Do011638.1, Do023023.1, Do004433.1, Do003456.1, Do006324.1, Do028690.1, Do005097.1, Do005417.1, Do020837.1,
Do012484.1, Do010346.1, Do021195.1, Do016620.1, Do015671.1, Do019048.1, Do003724.1, Do006082.1, Do010879.1, Do003986.1, Do018392.1, Do003739.1, Do024541.1, Do006080.1, Do001427.1, Do017689.1, Do026523.1, Do024011.1, Do000256.1, Do012516.1, Do012321.1, Do000550.1, Do005912.1, Do018830.1, Do019621.1,
Do015047.1, Do019147.1, Do015267.1, Do021492.1, Do023033.1, Do019836.1, Do001691.1, Do006038.1, Do022710.1, Do000494.1, Do021903.1, Do007612.1, Do023754.1, Do016128.1, Do024988.1, Do012329.1, Do009594.1, Do017690.1, Do005535.1, Do015470.1, Do027263.1, Do004661.1, Do018353.1, Do003720.1, Do020481.1,
Do008182.1, Do006546.1, Do008516.1, Do022124.1, Do009707.1, Do016621.1, Do010189.1, Do021722.1, Do009065.1, Do015375.1, Do005324.1, Do019534.1, Do017158.1, Do019291.1, Do028332.1, Do001640.1, Do010873.1, Do010350.1, Do022592.1, Do011309.1, Do015917.1, Do003203.1, Do021214.1, Do018801.1, Do007652.1,
Do012796.1, Do018583.1, Do021748.1, Do004306.1, Do014640.1, Do010387.1, Do023333.1, Do009005.1, Do015739.1, Do004792.1, Do014872.1, Do001034.1, Do016465.1, Do004400.1, Do025968.1, Do017692.1, Do026065.1, Do000007.1, Do023771.1, Do008992.1, Do028019.1, Do024160.1, Do021236.1, Do020663.1, Do016540.1,
Do007027.1, Do028936.1, Do018377.1, Do003583.1, Do024575.1, Do012307.1, Do018325.1, Do017758.1, Do028939.1, Do005791.1, Do022206.1, Do011730.1, Do003403.1, Do013602.1, Do021687.1, Do008889.1, Do008367.1, Do026151.1, Do009687.1, Do003584.1, Do003276.1, Do029594.1, Do022287.1, Do010393.1, Do001686.1,
Do017365.1, Do014657.1, Do002477.1, Do012268.1, Do012936.1, Do013535.1, Do019788.1, Do011544.1, Do004320.1, Do023334.1, Do008492.1, Do012885.1, Do027894.1, Do016445.1, Do026759.1, Do014154.1, Do006496.1, Do008169.1, Do000469.1, Do016484.1, Do014911.1, Do020630.1, Do011790.1, Do015642.1, Do016420.1,
Do005471.1, Do006226.1, Do029486.1, Do024538.1, Do026843.1, Do015065.1, Do010153.1, Do008080.1, Do001780.1, Do004003.1, Do004008.1, Do009100.1, Do000151.1, Do026108.1, Do021674.1, Do003845.1, Do004506.1, Do027286.1, Do019406.1, Do008002.1, Do003214.1, Do009191.1, Do008074.1, Do019542.1, Do001030.1,
Do027234.1, Do024226.1, Do010967.1, Do007514.1, Do011341.1, Do016921.1, Do011781.1, Do004876.1, Do002861.1, Do026299.1, Do015038.1, Do000118.1, Do005235.1, Do001379.1, Do014609.1, Do006353.1, Do012369.1, Do018746.1, Do000923.1, Do011538.1, Do014151.1, Do015506.1, Do019159.1, Do025951.1, Do007798.1,
Do004165.1, Do027967.1, Do023652.1, Do009907.1, Do002135.1, Do012236.1, Do014465.1, Do026535.1, Do003932.1, Do020461.1, Do016429.1, Do015233.1, Do001509.1, Do004592.1, Do020131.1, Do018010.1, Do010814.1, Do019720.1, Do011978.1, Do021601.1, Do014636.1, Do020772.1, Do023167.1, Do005062.1, Do016918.1,
Do015533.1, Do011979.1, Do021058.1, Do010124.1, Do013308.1, Do028651.1, Do026677.1, Do014455.1, Do020323.1, Do016084.1, Do005585.1, Do016647.1, Do005268.1, Do018718.1, Do020170.1, Do026209.1, Do018084.1, Do002719.1, Do003130.1, Do007432.1, Do025994.1, Do003370.1, Do015516.1, Do018524.1, Do010029.1,
Do010286.1, Do001281.1, Do019136.1, Do025402.1, Do015203.1, Do019766.1, Do027816.1, Do014195.1, Do023894.1, Do010314.1, Do024057.1, Do011735.1, Do004993.1, Do009729.1, Do002403.1, Do001160.1, Do000843.1, Do004136.1, Do010444.1, Do000841.1, Do015886.1, Do006604.1, Do004665.1, Do016049.1, Do011174.1
